Purine nucleoside salvage in Roseibium marinum

Class: Purine metabolism. Proteins placed by automatic annotation (unreviewed entries).

Other members. Genes: CLV41_101876 (A0A2S3V386)
